# Cysteine and methionine metabolism - Gelria sp. Kuro-4
KEGG pathway gek00270
Organism: Gelria sp. Kuro-4 (Prokaryotes > Bacteria > Clostridia > Gelria)
Derived from the reference map by orthology, which does not show that the pathway is active here.
Only part of this genome's gene assignments is listed here.
Class: Metabolism > Amino acid metabolism

[Cysteine biosynthesis, serine => cysteine (module M00021, complete in this genome)]
(1) L-Serine <=> O-Acetyl-L-serine. L-Serine + Acetyl-CoA <=> O-Acetyl-L-serine + CoA (R00586, EC 2.3.1.30). Catalysed by serine O-acetyltransferase: kuro4_12570.
(2) O-Acetyl-L-serine + Hydrogen sulfide => L-Cysteine. O-Acetyl-L-serine + Hydrogen sulfide <=> L-Cysteine + Acetate (R00897, EC 2.5.1.47). Catalysed by cysteine synthase: cysK1 (kuro4_12560), cysM (kuro4_14770).

[Methionine biosynthesis, aspartate => homoserine => methionine (module M00017, partly present)]
(1) L-Aspartate => 4-Phospho-L-aspartate. ATP + L-Aspartate <=> ADP + 4-Phospho-L-aspartate (R00480, EC 2.7.2.4). Catalysed by aspartate kinase: kuro4_17610.
(2) 4-Phospho-L-aspartate => L-Aspartate 4-semialdehyde. L-Aspartate 4-semialdehyde + Orthophosphate + NADP+ <=> 4-Phospho-L-aspartate + NADPH + H+ (R02291, EC 1.2.1.11). Catalysed by aspartate-semialdehyde dehydrogenase: asd (kuro4_17600).
(3) L-Aspartate 4-semialdehyde <=> L-Homoserine. L-Homoserine + NAD+ <=> L-Aspartate 4-semialdehyde + NADH + H+ (R01773, EC 1.1.1.3). Catalysed by homoserine dehydrogenase: kuro4_18560. Alternatively: L-Homoserine + NADP+ <=> L-Aspartate 4-semialdehyde + NADPH + H+ (R01775, EC 1.1.1.3). Catalysed by homoserine dehydrogenase: kuro4_18560.
(4) L-Homoserine <=> O-Succinyl-L-homoserine. Succinyl-CoA + L-Homoserine <=> CoA + O-Succinyl-L-homoserine (R01777, EC 2.3.1.46). Catalysed by homoserine O-acetyltransferase/O-succinyltransferase: metX (kuro4_11290).
(5) O-Succinyl-L-homoserine => L-Cystathionine. Reaction R03260.
(6) From the product of step 3: L-Homoserine => O-Phospho-L-homoserine. ATP + L-Homoserine <=> ADP + O-Phospho-L-homoserine (R01771, EC 2.7.1.39). Catalysed by homoserine kinase: thrB (kuro4_18540).
(7) O-Phospho-L-homoserine => L-Cystathionine. Reaction R13363.
(8) L-Cystathionine => L-Homocysteine. Reaction R01286.
(9) L-Homocysteine => L-Methionine. 5-Methyltetrahydrofolate + L-Homocysteine <=> Tetrahydrofolate + L-Methionine (R00946, EC 2.1.1.13). Catalysed by 5-methyltetrahydrofolate--homocysteine methyltransferase: metH (kuro4_13010).

[Further reactions]
L-Methionine => S-Adenosyl-L-methionine. Orthophosphate + Diphosphate + S-Adenosyl-L-methionine <=> ATP + L-Methionine + H2O (R00177, EC 2.5.1.6). Catalysed by S-adenosylmethionine synthetase: metK (kuro4_23220).
S-Adenosyl-L-methionine => S-Adenosylmethioninamine. S-Adenosyl-L-methionine + H+ <=> S-Adenosylmethioninamine + CO2 (R00178, EC 4.1.1.50). Catalysed by S-adenosylmethionine decarboxylase: speH (kuro4_18510).
S-Adenosylmethioninamine => 5'-Methylthioadenosine. S-Adenosylmethioninamine + Putrescine <=> 5'-Methylthioadenosine + Spermidine (R01920, EC 2.5.1.16). Catalysed by spermidine synthase: speE (kuro4_07060).
5'-Methylthioadenosine => S-Methyl-5-thio-D-ribose 1-phosphate. 5'-Methylthioadenosine + Orthophosphate <=> Adenine + S-Methyl-5-thio-D-ribose 1-phosphate (R01402, EC 2.4.2.28). Catalysed by purine-nucleoside/S-methyl-5'-thioadenosine phosphorylase / adenosine deaminase: kuro4_14860.
S-Methyl-5-thio-D-ribose 1-phosphate <=> S-Methyl-5-thio-D-ribulose 1-phosphate (R04420, EC 5.3.1.23). Catalysed by methylthioribose-1-phosphate isomerase: mtnA (kuro4_04180).
2-Hydroxy-3-keto-5-methylthiopentenyl-1-phosphate => 1,2-Dihydroxy-5-(methylthio)pent-1-en-3-one. 2-Hydroxy-3-keto-5-methylthiopentenyl-1-phosphate + H2O <=> 1,2-Dihydroxy-5-(methylthio)pent-1-en-3-one + Orthophosphate (R07394, EC 3.1.3.87). Catalysed by 2-hydroxy-3-keto-5-methylthiopentenyl-1-phosphate phosphatase: kuro4_05210.
L-Methionine => Methanethiol. L-Methionine + H2O <=> Methanethiol + Ammonia + 2-Oxobutanoate (R00654, EC 4.4.1.11). Catalysed by methionine-gamma-lyase: kuro4_12050.
Methanethiol => L-Methionine. O-Acetyl-L-homoserine + Methanethiol <=> L-Methionine + Acetate (R00651, EC 2.5.1.49). Catalysed by O-acetylhomoserine (thiol)-lyase: kuro4_11300.
5'-Methylthioadenosine => 5'-S-Methyl-5'-thioinosine. 5'-Methylthioadenosine + H2O <=> 5'-S-Methyl-5'-thioinosine + Ammonia (R09660, EC 3.5.4.31). Catalysed by 5-methylthioadenosine/S-adenosylhomocysteine deaminase: mtaD (kuro4_18430).
S-Inosyl-L-homocysteine => S-Adenosyl-L-homocysteine. S-Adenosyl-L-homocysteine + H2O <=> S-Inosyl-L-homocysteine + Ammonia (R00193, EC 3.5.4.28). Catalysed by 5-methylthioadenosine/S-adenosylhomocysteine deaminase: mtaD.
L-Homoserine => O-Acetyl-L-homoserine. Acetyl-CoA + L-Homoserine <=> CoA + O-Acetyl-L-homoserine (R01776, EC 2.3.1.31). Catalysed by homoserine O-acetyltransferase/O-succinyltransferase: metX.
O-Acetyl-L-homoserine => L-Homocysteine. O-Acetyl-L-homoserine + Hydrogen sulfide <=> L-Homocysteine + Acetate (R01287, EC 2.5.1.49). Catalysed by O-acetylhomoserine (thiol)-lyase: kuro4_11300.
O-Acetyl-L-homoserine => L-Homocysteine. O-Acetyl-L-homoserine + Thiosulfate + Thioredoxin + H+ <=> L-Homocysteine + Sulfite + Thioredoxin disulfide + Acetate (R02026). Catalysed by O-acetylhomoserine (thiol)-lyase: kuro4_11300.
2-Oxobutanoate <=> (S)-2-Aminobutanoate. (S)-2-Aminobutanoate + 2-Oxoglutarate <=> 2-Oxobutanoate + L-Glutamate (R10991, EC 2.6.1.42). Catalysed by branched-chain amino acid aminotransferase: ilvE (kuro4_01240).
3-Sulfino-L-alanine => 3-Sulfinylpyruvate. 3-Sulfino-L-alanine + 2-Oxoglutarate <=> 3-Sulfinylpyruvate + L-Glutamate (R02619, EC 2.6.1.1). Catalysed by aspartate aminotransferase: kuro4_21530.
L-Cysteine <=> Mercaptopyruvate. L-Cysteine + 2-Oxoglutarate <=> Mercaptopyruvate + Glutamate (R00896, EC 2.6.1.1). Catalysed by aspartate aminotransferase: kuro4_21530.
L-Cysteate <=> 3-Sulfopyruvate. L-Cysteate + 2-Oxoglutarate <=> 3-Sulfopyruvate + L-Glutamate (R02433, EC 2.6.1.1). Catalysed by aspartate aminotransferase: kuro4_21530.
L-Serine => Dehydroalanine. L-Serine <=> Dehydroalanine + H2O (R00590, EC 4.3.1.17). Catalysed by L-serine dehydratase: kuro4_01510, kuro4_01520.
3-Phosphonooxypyruvate <=> 3-Phospho-D-glycerate. 3-Phospho-D-glycerate + NAD+ <=> 3-Phosphonooxypyruvate + NADH + H+ (R01513, EC 1.1.1.95). Catalysed by D-3-phosphoglycerate dehydrogenase / 2-oxoglutarate reductase: kuro4_09050, kuro4_09430, kuro4_09570, kuro4_12040, kuro4_12930, kuro4_20110, kuro4_26670, kuro4_27360.
O-Phospho-L-serine => L-Cysteine. O-Phospho-L-serine + Hydrogen sulfide <=> L-Cysteine + Orthophosphate (R07274, EC 2.5.1.47). Catalysed by cysteine synthase: cysK1, cysM.

[Modules complete in this genome]
Cysteine biosynthesis, serine => cysteine (M00021)
